3-deoxy-D-manno-octulosonate biosynthesis in Bizionia saleffrena

Class: Carbohydrate biosynthesis. Proteins placed by automatic annotation (unreviewed entries).

Sub-pathway: 3-deoxy-D-manno-octulosonate from D-ribulose 5-phosphate
Step 2 of 3: 3-deoxy-8-phosphooctulonate synthase (EC 2.5.1.55). Genes: kdsA (ES676_07510, A0A8H2QLP2)
  D-arabinose 5-phosphate + phosphoenolpyruvate + H2O = 3-deoxy-alpha-D-manno-2-octulosonate-8-phosphate + phosphate [RHEA:14053]
